# Nucleotide metabolism > deoxynucleotides > salvage pathway > thymidine kinase (TK1)

Organism: Salvia bowleyana
Source: MapMan bin assignment (PLAZA 5.0)

Genes assigned to this bin (2):
- SalBow7G4136
- SalBow8G4907

Identifier: 6.3.2.1
Parent bin: Nucleotide metabolism > deoxynucleotides > salvage pathway
